# Other types of O-glycan biosynthesis - Streptomyces hawaiiensis
KEGG pathway shaw00514
Organism: Streptomyces hawaiiensis (Prokaryotes > Bacteria > Actinomycetota > Streptomyces)
The steps and any description are KEGG's general ones. This genome's genes are matched to them by orthology.
Only part of this genome's gene assignments is listed here.
Class: Metabolism > Glycan biosynthesis and metabolism

O-linked glycosylation is the attachment of monosaccharides to the hydroxyl groups of amino acids, mostly serine and threonine, and is found in eukaryotes, archaea and bacteria. O-glycans exhibit diverse types of modifications where the innermost monosaccharide is N-acetylgalactosamine (map00512), mannose in mammals (map00515), and others (this map) including N-acetylglucosamine, fucose, glucose, galactose, mannose in yeast and arabinose in plants.

## Reactions
Dolichyl phosphate D-mannose + [Protein]-L-serine <=> Dolichyl phosphate + G13027 (R07620, EC 2.4.1.109). Catalysed by dolichyl-phosphate-mannose-protein mannosyltransferase: CEB94_17205.
